# Lipoic acid metabolism - Spiroplasma sp. NBRC 100390
KEGG pathway sprn00785
Organism: Spiroplasma sp. NBRC 100390 (Prokaryotes > Bacteria > Mycoplasmatota > Spiroplasma)
Projected from a reference pathway through KEGG orthologs, so not all of it need apply to this organism.
Class: Metabolism > Metabolism of cofactors and vitamins

[Pyruvate oxidation, pyruvate => acetyl-CoA (module M00307, complete in this genome)]
Step 1: Pyruvate + Thiamin diphosphate => 2-(alpha-Hydroxyethyl)thiamine diphosphate. Pyruvate + Thiamin diphosphate <=> 2-(alpha-Hydroxyethyl)thiamine diphosphate + CO2 (R00014, EC 1.2.4.1). Catalysed by pyruvate dehydrogenase E1 component subunit alpha: pdhA (S100390_v1c02750); pyruvate dehydrogenase E1 component subunit beta: pdhB (S100390_v1c02760).
Step 2: 2-(alpha-Hydroxyethyl)thiamine diphosphate + Enzyme N6-(lipoyl)lysine <=> [Dihydrolipoyllysine-residue acetyltransferase] S-acetyldihydrolipoyllysine + Thiamin diphosphate (R03270, EC 1.2.4.1). Catalysed by pyruvate dehydrogenase E1 component subunit alpha: pdhA; pyruvate dehydrogenase E1 component subunit beta: pdhB.
Step 3: [Dihydrolipoyllysine-residue acetyltransferase] S-acetyldihydrolipoyllysine => Acetyl-CoA + Enzyme N6-(dihydrolipoyl)lysine. Acetyl-CoA + Enzyme N6-(dihydrolipoyl)lysine <=> CoA + [Dihydrolipoyllysine-residue acetyltransferase] S-acetyldihydrolipoyllysine (R02569, EC 2.3.1.12). Catalysed by pyruvate dehydrogenase E2 component (dihydrolipoyllysine-residue acetyltransferase): pdhC (S100390_v1c02770).
Alternative to steps 1-3: Pyruvate => Acetyl-CoA. Pyruvate + CoA + NAD+ <=> Acetyl-CoA + CO2 + NADH + H+ (R00209, EC 1.2.1.104). Catalysed by pyruvate dehydrogenase E1 component subunit alpha: pdhA; pyruvate dehydrogenase E1 component subunit beta: pdhB; dihydrolipoyl dehydrogenase: pdhD (S100390_v1c02780); pyruvate dehydrogenase E2 component (dihydrolipoyllysine-residue acetyltransferase): pdhC.
Step 4: Enzyme N6-(dihydrolipoyl)lysine <=> Enzyme N6-(lipoyl)lysine. Enzyme N6-(dihydrolipoyl)lysine + NAD+ <=> Enzyme N6-(lipoyl)lysine + NADH + H+ (R07618, EC 1.8.1.4). Catalysed by dihydrolipoyl dehydrogenase: pdhD.

[Further reactions]
Dihydrolipoylprotein <=> Lipoylprotein. Dihydrolipoylprotein + NAD+ <=> Lipoylprotein + NADH + H+ (R03815, EC 1.8.1.4). Catalysed by dihydrolipoyl dehydrogenase: pdhD.
(R)-Lipoate => Lipoyl-AMP. ATP + (R)-Lipoate <=> Diphosphate + Lipoyl-AMP (R07770, EC 6.3.1.20). Catalysed by lipoate---protein ligase: lplA (S100390_v1c02740).
Octanoic acid => [Lipoyl-carrier protein E2]-N6-octanoyl-L-lysine. ATP + Octanoic acid + Lipoyl-carrier protein E2 <=> [Lipoyl-carrier protein E2]-N6-octanoyl-L-lysine + AMP + Diphosphate (R12429, EC 6.3.1.20). Catalysed by lipoate---protein ligase: lplA.
(R)-Lipoate => Lipoylprotein. ATP + (R)-Lipoate + Glycine cleavage system H <=> Lipoylprotein + AMP + Diphosphate (R12433, EC 6.3.1.20). Catalysed by lipoate---protein ligase: lplA.
Dihydrolipoate => Dihydrolipoyl-AMP. ATP + Dihydrolipoate <=> Dihydrolipoyl-AMP + Diphosphate (R12434). Catalysed by lipoate---protein ligase: lplA.
(R)-Lipoate => Enzyme N6-(lipoyl)lysine. ATP + (R)-Lipoate + Lipoyl-carrier protein E2 <=> Enzyme N6-(lipoyl)lysine + AMP + Diphosphate (R12449, EC 6.3.1.20). Catalysed by lipoate---protein ligase: lplA.

[Modules complete in this genome]
Pyruvate oxidation, pyruvate => acetyl-CoA (M00307)
